# Glycosphingolipid biosynthesis - ganglio series - Mollisia scopiformis
KEGG pathway psco00604
Organism: Mollisia scopiformis (Eukaryotes > Fungi > Ascomycetes > Leotiomycetes)
Projected from a reference pathway through KEGG orthologs, so not all of it need apply to this organism.
Class: Metabolism > Glycan biosynthesis and metabolism

## Reactions
* GM2 => GM3. GM2 + H2O <=> GM3 + N-Acetyl-D-galactosamine (R06004, EC 3.2.1.52). Catalysed by hexosaminidase: LY89DRAFT_692391, LY89DRAFT_696787.

## Other genes on the map
* LY89DRAFT_686959: uncharacterized protein [K03372; EC 2.3.1.-]
* LY89DRAFT_688833: uncharacterized protein [K03372; EC 2.3.1.-]
